Isoprenoid biosynthesis in Candidatus Hepatoplasma crinochetorum Av

Genome GCF_000582535.1 (Mycoplasmota); 1 of 18 orthologous groups present.

- GpsA, Glycerol-3-phosphate dehydrogenase (COG0240; EC 1.1.1.94): X271_RS00470 (WP_025208508.1, 355 aa)
Not found in this genome: GlpA (COG0578), DAK1 (COG2376), GldA (COG0371), PksG (COG3425), HMG1 (COG1257), ERG12 (COG1577), ERG8 (COG3890), MVD1 (COG3407), Idi (COG1443), LldD (COG1304), Dxr (COG0743), IspA (COG0142), IspD (COG1211), IspE (COG1947), IspF (COG0245), IspG (COG0821), IspH (COG0761)
